Quorum sensing - Syntrophobotulus glycolicus
KEGG pathway sgy02024
Organism: Syntrophobotulus glycolicus (Prokaryotes > Bacteria > Clostridia > Syntrophobotulus)
The steps and any description are KEGG's general ones. This genome's genes are matched to them by orthology.
Class: Cellular Processes > Cellular community - prokaryotes

Interactions and regulation (reference wiring, genes placed by orthology):
- Oxygen activates Sgly_0986 [ciaH].
- Sgly_0986 [ciaH] activates Sgly_0987 [ciaR] by phosphorylation.
- Sgly_0839 [comX] is linked to Sgly_0838 [comP]/Sgly_2720 [comP] via ComX pheromone.
- Sgly_0838 [comP]/Sgly_2720 [comP] activates Sgly_0837 [comA] by phosphorylation.
- Sgly_3296 [spo0F] activates Sgly_1874 [spo0A]/Sgly_2090 [spo0A] by phosphorylation.

Genes:
- Sgly_1765: RNA-binding protein Hfq [K03666]
- Sgly_2875: anthranilate synthase, component I [K01657; EC 4.1.3.27]
- Sgly_2874: anthranilate synthase, component II [K01658; EC 4.1.3.27]
- Sgly_1629: 3-deoxy-D-arabinoheptulosonate-7-phosphate synthase [K01626; EC 2.5.1.54]
- Sgly_1650: 3-deoxy-D-arabinoheptulosonate-7-phosphate synthase [K01626; EC 2.5.1.54]
- Sgly_3356: Extracellular ligand-binding receptor [K01999]
- Sgly_1798: diaminohydroxyphosphoribosylaminopyrimidine deaminase; 5-amino-6-(5-phosphoribosylamino)uracil reductase [K11752; EC 3.5.4.26, 1.1.1.193]
- Sgly_1958: protein of unknown function DUF606 [K09936]
- Sgly_0684: Accessory gene regulator B [K07813]
- Sgly_0986: integral membrane sensor signal transduction histidine kinase [K14982; EC 2.7.13.3]
- Sgly_0987: two component transcriptional regulator, winged helix family [K14983]
- Sgly_1320: extracellular solute-binding protein family 5 [K02035]
- Sgly_2560: extracellular solute-binding protein family 5 [K02035]
- Sgly_1319: binding-protein-dependent transport systems inner membrane component [K02033]
- Sgly_2559: binding-protein-dependent transport systems inner membrane component [K02033]
- Sgly_1318: binding-protein-dependent transport systems inner membrane component [K02034]
- Sgly_2558: binding-protein-dependent transport systems inner membrane component [K02034]
- Sgly_2555: oligopeptide/dipeptide ABC transporter, ATPase subunit [K02031]
- Sgly_3103: oligopeptide/dipeptide ABC transporter, ATPase subunit [K02031]
- Sgly_2554: oligopeptide/dipeptide ABC transporter, ATPase subunit [K02032]
- Sgly_3367: membrane protein insertase, YidC/Oxa1 family [K03217]
- Sgly_0839: DNA-directed RNA polymerase specialized sigma factor, ComX [K02253]
- Sgly_0840: Polyprenyl synthetase [K02251]
- Sgly_2721: Polyprenyl synthetase [K02251]
- Sgly_0838: putative signal transduction histidine kinase [K07680; EC 2.7.13.3]
- Sgly_2720: putative signal transduction histidine kinase [K07680; EC 2.7.13.3]
- Sgly_0837: two component transcriptional regulator, LuxR family [K07691]
- Sgly_0378: preprotein translocase, SecE subunit [K03073]
- Sgly_3210: protein translocase subunit secG [K03075]
- Sgly_0411: protein translocase subunit secY/sec61 alpha [K03076]
- Sgly_2116: preprotein translocase, YajC subunit [K03210]
- Sgly_3257: protein translocase subunit secA [K03070; EC 7.4.2.8]
- Sgly_2310: signal recognition particle-docking protein FtsY [K03110]
- Sgly_2306: signal recognition particle subunit FFH/SRP54 (srp54) [K03106; EC 3.6.5.4]
- Sgly_3296: response regulator receiver protein [K02490]
- Sgly_1874: response regulator receiver protein [K07699]
- Sgly_2090: response regulator receiver protein [K07699]
